Pathway: Alanine, aspartate and glutamate metabolism - Eurytemora carolleeae
KEGG pathway eaf00250
Organism: Eurytemora carolleeae (Eukaryotes > Animals > other Arthropods > Crustaceans)
Projected from a reference pathway through KEGG orthologs, so not all of it need apply to this organism.
Class: Metabolism > Amino acid metabolism

GABA (gamma-Aminobutyrate) shunt (module M00027, complete in this genome)
Step 1: L-Glutamate => 4-Aminobutanoate. L-Glutamate <=> 4-Aminobutanoate + CO2 (R00261, EC 4.1.1.15). Catalysed by glutamate decarboxylase: 111715773, Gad1 (111716136).
Step 2: 4-Aminobutanoate <=> Succinate semialdehyde. 4-Aminobutanoate + 2-Oxoglutarate <=> Succinate semialdehyde + L-Glutamate (R01648, EC 2.6.1.19). Catalysed by 4-aminobutyrate aminotransferase / (S)-3-amino-2-methylpropionate transaminase: 111696567, Gabat (111701208).
Step 3: Succinate semialdehyde => Succinate. Succinate semialdehyde + NAD+ + H2O <=> Succinate + NADH + H+ (R00713, EC 1.2.1.24). Catalysed by succinate-semialdehyde dehydrogenase: 111713109, 111715019.

Further reactions
  L-Glutamate <=> Ammonia + 2-Oxoglutarate. L-Glutamate + NAD+ + H2O <=> 2-Oxoglutarate + Ammonia + NADH + H+ (R00243, EC 1.4.1.3). Catalysed by glutamate dehydrogenase (NAD(P)+): Gdh (111698688), 111715409.
  L-Glutamine + 2-Oxoglutarate => L-Glutamate. 2 L-Glutamate + NAD+ <=> L-Glutamine + 2-Oxoglutarate + NADH + H+ (R00093, EC 1.4.1.14). Catalysed by glutamate synthase (NADH): 111704323.
  L-Glutamate <=> Ammonia + 2-Oxoglutarate. L-Glutamate + NADP+ + H2O <=> 2-Oxoglutarate + Ammonia + NADPH + H+ (R00248, EC 1.4.1.3). Catalysed by glutamate dehydrogenase (NAD(P)+): Gdh, 111715409.
  L-Glutamate => L-Glutamine. ATP + L-Glutamate + Ammonia <=> ADP + Orthophosphate + L-Glutamine (R00253, EC 6.3.1.2). Catalysed by glutamine synthetase: 111698744, 111714737.
  L-Glutamine => Ammonia + L-Glutamate. L-Glutamine + H2O <=> L-Glutamate + Ammonia (R00256, EC 3.5.1.2, 6.3.5.5). Catalysed by glutaminase: 111697150, 111711613, 111711614, 111711615; carbamoyl-phosphate synthase / aspartate carbamoyltransferase / dihydroorotase: rudimentary (111703810).
  L-Glutamine => Carbamoyl phosphate. 2 ATP + L-Glutamine + HCO3- + H2O <=> 2 ADP + Orthophosphate + L-Glutamate + Carbamoyl phosphate (R00575, EC 6.3.5.5). Catalysed by carbamoyl-phosphate synthase / aspartate carbamoyltransferase / dihydroorotase: rudimentary.
  2-Oxoglutaramate => 2-Oxoglutarate. 2-Oxoglutaramate + H2O <=> 2-Oxoglutarate + Ammonia (R00269, EC 3.5.1.3). Catalysed by omega-amidase: 111709308.
  L-Glutamine => D-Glucosamine 6-phosphate. L-Glutamine + D-Fructose 6-phosphate <=> L-Glutamate + D-Glucosamine 6-phosphate (R00768, EC 2.6.1.16). Catalysed by glutamine---fructose-6-phosphate transaminase (isomerizing): 111695651.
  (S)-1-Pyrroline-5-carboxylate <=> L-Glutamate. (S)-1-Pyrroline-5-carboxylate + NAD+ + 2 H2O <=> L-Glutamate + NADH + H+ (R00707, EC 1.2.1.88). Catalysed by 1-pyrroline-5-carboxylate dehydrogenase: P5CDh1 (111700907).
  (S)-1-Pyrroline-5-carboxylate <=> L-Glutamate. (S)-1-Pyrroline-5-carboxylate + NADP+ + 2 H2O <=> L-Glutamate + NADPH + H+ (R00708, EC 1.2.1.88). Catalysed by 1-pyrroline-5-carboxylate dehydrogenase: P5CDh1.
  L-Alanine <=> Pyruvate. L-Alanine + 2-Oxoglutarate <=> Pyruvate + L-Glutamate (R00258, EC 2.6.1.2). Catalysed by alanine transaminase: 111704275, 111704688, 111707310.
  L-Alanine => Pyruvate. L-Alanine + Glyoxylate <=> Pyruvate + Glycine (R00369, EC 2.6.1.44). Catalysed by alanine-glyoxylate transaminase / (R)-3-amino-2-methylpropionate-pyruvate transaminase: 111702699; alanine-glyoxylate transaminase / serine-glyoxylate transaminase / serine-pyruvate transaminase: Agxt (111702916).
  2-Oxosuccinamate => Oxaloacetate. 2-Oxosuccinamate + H2O <=> Oxaloacetate + Ammonia (R00348, EC 3.5.1.3). Catalysed by omega-amidase: 111709308.
  L-Aspartate <=> Oxaloacetate. L-Aspartate + 2-Oxoglutarate <=> Oxaloacetate + L-Glutamate (R00355, EC 2.6.1.1). Catalysed by aspartate aminotransferase, cytoplasmic: 111701246; aspartate aminotransferase, mitochondrial: Got2 (111718394).
  L-Aspartate => Oxaloacetate. L-Aspartate + H2O + Oxygen <=> Oxaloacetate + Ammonia + Hydrogen peroxide (R00357, EC 1.4.3.2). Catalysed by L-amino-acid oxidase: 111712914.
  L-Asparagine => L-Aspartate. L-Asparagine + H2O <=> L-Aspartate + Ammonia (R00485, EC 3.5.1.1). Catalysed by L-asparaginase / beta-aspartyl-peptidase: 111713704.
  L-Aspartate <=> L-Asparagine. ATP + L-Aspartate + L-Glutamine + H2O <=> AMP + Diphosphate + L-Asparagine + L-Glutamate (R00578, EC 6.3.5.4). Catalysed by asparagine synthase (glutamine-hydrolysing): AsnS (111698038).
  L-Aspartate => N6-(1,2-Dicarboxyethyl)-AMP. GTP + IMP + L-Aspartate <=> GDP + Orthophosphate + N6-(1,2-Dicarboxyethyl)-AMP (R01135, EC 6.3.4.4). Catalysed by adenylosuccinate synthase: Adss (111700790).
  N6-(1,2-Dicarboxyethyl)-AMP => Fumarate. N6-(1,2-Dicarboxyethyl)-AMP <=> Fumarate + AMP (R01083, EC 4.3.2.2). Catalysed by adenylosuccinate lyase: 111716811.
  L-Aspartate => N-Carbamoyl-L-aspartate. Carbamoyl phosphate + L-Aspartate <=> Orthophosphate + N-Carbamoyl-L-aspartate (R01397, EC 2.1.3.2). Catalysed by carbamoyl-phosphate synthase / aspartate carbamoyltransferase / dihydroorotase: rudimentary.

Modules complete in this genome
  GABA (gamma-Aminobutyrate) shunt (M00027)
